Fatty acid beta-oxidation in Hyphomonas johnsonii MHS-2

Class: Lipid metabolism. Proteins placed by automatic annotation (unreviewed entries).

Member: 3-hydroxyacyl-CoA dehydrogenase (EC 1.1.1.35). Genes: HJO_13206 (A0A059FJU8)
  a (3S)-3-hydroxyacyl-CoA + NAD(+) = a 3-oxoacyl-CoA + NADH + H(+) [RHEA:22432]
Other members. Genes: HJO_16967 (A0A059F9Y9), HJO_01805 (A0A059FTR7)
